Pathway: Bacterial invasion of epithelial cells - Comamonas flocculans
KEGG pathway cof05100
Organism: Comamonas flocculans (Prokaryotes > Bacteria > Betaproteobacteria > Comamonas)
Projected from a reference pathway through KEGG orthologs, so not all of it need apply to this organism.
Class: Human Diseases > Infectious disease: bacterial

Genes:
- FOZ74_09105: hypothetical protein [K13085; EC 3.1.3.78]
